Coenzyme metabolism > prenylquinone biosynthesis > 4-hydroxybenzoate biosynthesis
Petunia axillaris, MapMan bin assignment (PLAZA 5.0)

Identifier: 7.8.1
Parent bin: Coenzyme metabolism > prenylquinone biosynthesis
Child terms with annotated genes: Coenzyme metabolism > prenylquinone biosynthesis > 4-hydroxybenzoate biosynthesis > p-coumarate:CoA ligase (4CL) (4)

Coenzyme metabolism > prenylquinone biosynthesis > 4-hydroxybenzoate biosynthesis > p-coumarate:CoA ligase (4CL) (4):
Peaxi162Scf00195g01223, Peaxi162Scf00314g00086, Peaxi162Scf00610g00346, Peaxi162Scf00745g00865
